Peptidoglycan recycling in Anabaenopsis elenkinii CCIBt3563

Class: Cell wall biogenesis. Proteins placed by automatic annotation (unreviewed entries).

Member: anhydro-N-acetylmuramic acid kinase (EC 2.7.1.170). Genes: anmK (IM676_07090, A0A7S6U3C1)
  1,6-anhydro-N-acetyl-beta-muramate + ATP + H2O = N-acetyl-D-muramate 6-phosphate + ADP + H(+) [RHEA:24952]
